A KEGG organism pathway
Organism: Streptomyces pristinaespiralis (Prokaryotes > Bacteria > Actinomycetota > Streptomyces)
Projected from a reference pathway through KEGG orthologs, so not all of it need apply to this organism.

[Reaction sequence 1 (genes listed for only part of it)]
Step 1: Geranylgeranyl diphosphate => Prephytoene diphosphate. 2 Geranylgeranyl diphosphate <=> Diphosphate + Prephytoene diphosphate (R02065, EC 2.5.1.32). Catalysed by 15-cis-phytoene synthase: SPRI_0985, SPRI_1985.
Step 2: Prephytoene diphosphate => 15-cis-Phytoene. Prephytoene diphosphate <=> Diphosphate + 15-cis-Phytoene (R04218, EC 2.5.1.32). Catalysed by 15-cis-phytoene synthase: SPRI_0985, SPRI_1985.
Step 3: 15-cis-Phytoene => 15,9'-dicis-Phytofluene. Reaction R09653. No gene is listed for this step.
Step 4: 15,9'-dicis-Phytofluene => 9,15,9'-tricis-zeta-Carotene. Reaction R09654. No gene is listed for this step.
Step 5: 9,15,9'-tricis-zeta-Carotene => 9,9'-dicis-zeta-Carotene. Reaction R09655. No gene is listed for this step.
Step 6: 9,9'-dicis-zeta-Carotene => 7,9,9'-tricis-Neurosporene. Reaction R09656. No gene is listed for this step.
Step 7: 7,9,9'-tricis-Neurosporene => 7,9,7',9'-tetracis-Lycopene. Reaction R09658. No gene is listed for this step.
Step 8: 7,9,7',9'-tetracis-Lycopene => Lycopene. Reaction R07512. No gene is listed for this step.
Step 9: From the product of step 2: 15-cis-Phytoene => all-trans-Phytofluene. 15-cis-Phytoene + Acceptor <=> all-trans-Phytofluene + Reduced acceptor (R09692, EC 1.3.99.28, 1.3.99.29, 1.3.99.31). Catalysed by phytoene desaturase: SPRI_1984.
Step 10: all-trans-Phytofluene => all-trans-zeta-Carotene. all-trans-Phytofluene + Acceptor <=> all-trans-zeta-Carotene + Reduced acceptor (R04787, EC 1.3.99.28, 1.3.99.29, 1.3.99.31). Catalysed by phytoene desaturase: SPRI_1984.
Step 11: all-trans-zeta-Carotene => all-trans-Neurosporene. all-trans-zeta-Carotene + Reduced acceptor + Oxygen <=> all-trans-Neurosporene + 2 H2O + Acceptor (R04798, EC 1.3.99.26, 1.3.99.28, 1.3.99.31). Catalysed by phytoene desaturase: SPRI_1984.
Step 12: all-trans-Neurosporene => Lycopene. all-trans-Neurosporene + Reduced acceptor + Oxygen <=> Lycopene + Acceptor + 2 H2O (R04800, EC 1.3.99.26, 1.3.99.31). Catalysed by phytoene desaturase: SPRI_1984.

[Reaction sequence 2 (genes listed for only part of it)]
Step 1: Lycopene <=> gamma-Carotene (R05341, EC 5.5.1.19). Catalysed by lycopene beta-cyclase: SPRI_1989.
Step 2: gamma-Carotene <=> beta-Carotene (R03824, EC 5.5.1.19). Catalysed by lycopene beta-cyclase: SPRI_1989.
Step 3: beta-Carotene => beta-Cryptoxanthin. Reaction R07558. No gene is listed for this step.
Step 4: beta-Cryptoxanthin => Zeaxanthin. Reaction R07559. No gene is listed for this step.

[Further reactions]
delta-Carotene <=> alpha-Carotene (R06962, EC 5.5.1.19). Catalysed by lycopene beta-cyclase: SPRI_1989.
Prephytoene diphosphate => 15-cis-Phytoene. Prephytoene diphosphate <=> all-trans-Phytoene + Diphosphate (R07270, EC 2.5.1.32). Catalysed by 15-cis-phytoene synthase: SPRI_0985, SPRI_1985.
all-trans-Neurosporene <=> beta-Zeacarotene (R04801, EC 5.5.1.19). Catalysed by lycopene beta-cyclase: SPRI_1989.
beta-Zeacarotene <=> 7,8-Dihydro-beta-carotene (R07856, EC 5.5.1.19). Catalysed by lycopene beta-cyclase: SPRI_1989.
gamma-Carotene => Chlorobactene. gamma-Carotene + 2 Acceptor <=> Chlorobactene + 2 Reduced acceptor (R07541, EC 1.3.99.39). Catalysed by carotenoid phi-ring synthase / carotenoid chi-ring synthase: SPRI_1987.
beta-Carotene => beta-Isorenieratene. beta-Carotene + 2 Acceptor <=> beta-Isorenieratene + 2 Reduced acceptor (R07857, EC 1.3.99.39). Catalysed by carotenoid phi-ring synthase / carotenoid chi-ring synthase: SPRI_1987.
beta-Isorenieratene => Isorenieratene. beta-Isorenieratene + 2 Acceptor <=> Isorenieratene + 2 Reduced acceptor (R07858, EC 1.3.99.39). Catalysed by carotenoid phi-ring synthase / carotenoid chi-ring synthase: SPRI_1987.

Name of this pathway: Carotenoid biosynthesis - Streptomyces pristinaespiralis
KEGG pathway spri00906
Class: Metabolism > Metabolism of terpenoids and polyketides

[Modules complete in this genome]
Lycopene biosynthesis, geranylgeranyl-PP => lycopene (M00097)
